UMP biosynthesis via de novo pathway in Xenorhabdus cabanillasii

Class: Pyrimidine metabolism. Proteins placed by automatic annotation (unreviewed entries).

Sub-pathway: (S)-dihydroorotate from bicarbonate
Step 1 of 3: carbamoyl-phosphate synthase (glutamine-hydrolyzing) (EC 6.3.5.5); glutaminase (EC 3.5.1.2). Genes: carA (BDD26_0736, A0A3D9UCQ9)
  hydrogencarbonate + L-glutamine + 2 ATP + H2O = carbamoyl phosphate + L-glutamate + 2 ADP + phosphate + 2 H(+) [RHEA:18633]
  L-glutamine + H2O = L-glutamate + NH4(+) [RHEA:15889]
Step 1 of 3: carbamoyl-phosphate synthase (glutamine-hydrolyzing) (EC 6.3.5.5); carbamoyl-phosphate synthase (ammonia) (EC 6.3.4.16). Genes: carB (BDD26_0735, A0A3D9U9H9)
  hydrogencarbonate + L-glutamine + 2 ATP + H2O = carbamoyl phosphate + L-glutamate + 2 ADP + phosphate + 2 H(+) [RHEA:18633]
  hydrogencarbonate + NH4(+) + 2 ATP = carbamoyl phosphate + 2 ADP + phosphate + 2 H(+) [RHEA:18029]
Step 2 of 3: aspartate carbamoyltransferase (EC 2.1.3.2). Genes: pyrB (BDD26_0444, A0A3D9UDA3)
  carbamoyl phosphate + L-aspartate = N-carbamoyl-L-aspartate + phosphate + H(+) [RHEA:20013]
Step 3 of 3: dihydroorotase (EC 3.5.2.3). Genes: pyrC (BDD26_3587, A0A3D9UGR5)
  (S)-dihydroorotate + H2O = N-carbamoyl-L-aspartate + H(+) [RHEA:24296]

Sub-pathway: orotate from (S)-dihydroorotate (quinone route)
Step 1 of 1: dihydroorotate dehydrogenase (quinone) (EC 1.3.5.2). Genes: pyrD (BDD26_3688, A0A3D9UGX8)
  (S)-dihydroorotate + a quinone = orotate + a quinol [RHEA:30187]

Sub-pathway: UMP from orotate
Step 1 of 2: orotate phosphoribosyltransferase (EC 2.4.2.10). Genes: pyrE (BDD26_0151, A0A3D9U847)
  orotidine 5'-phosphate + diphosphate = orotate + 5-phospho-alpha-D-ribose 1-diphosphate [RHEA:10380]
Step 2 of 2: orotidine-5'-phosphate decarboxylase (EC 4.1.1.23). Genes: pyrF (BDD26_3018, A0A3D9UFI6)
  orotidine 5'-phosphate + H(+) = UMP + CO2 [RHEA:11596]
